Gemmobacter-aquarius (paromita98/RECONSTRUCTION-OF-GENOME-SCALE-METABOLIC-MODEL): coenzyme A biosynthesis I (prokaryotic)
Organism: Paragemmobacter aquarius
5 reactions and 1 gene.

reaction | equation | compartment | EC | gene rule | PMID
rxn09177_c0: (R)-4'-Phosphopantothenate:L-cysteine ligase | CTP + L-Cysteine + 4-phosphopantothenate => PPi + 2 H+ + CMP + (R)-4'-Phosphopantothenoyl-L-cysteine | cytosol | 6.3.2.5 | NZ_CP028918_1_3260851_3262029 | -
rxn02341_c0: N-[(R)-4'-Phosphopantothenoyl]-L-cysteine carboxy-lyase | H+ + (R)-4'-Phosphopantothenoyl-L-cysteine => CO2 + Phosphopantetheine | cytosol | 4.1.1.36 | NZ_CP028918_1_3260851_3262029 | -
rxn02175_c0: ATP:pantetheine-4'-phosphate adenylyltransferase | ATP + Phosphopantetheine <=> PPi + Dephospho-CoA | cytosol | 2.7.7.3 | - | -
rxn00100_c0: ATP:dephospho-CoA 3'-phosphotransferase | ATP + Dephospho-CoA => H+ + ADP + CoA | cytosol | 2.7.1.24 | - | -
rxn12512_c0: (R)-4'-Phosphopantothenate:L-cysteine ligase | ATP + L-Cysteine + 4-phosphopantothenate => PPi + 2 H+ + AMP + (R)-4'-Phosphopantothenoyl-L-cysteine | cytosol | 6.3.2.5 | NZ_CP028918_1_3260851_3262029 | -